A KEGG organism pathway
Organism: Ylistrum balloti (Ballot's saucer scallop) (Eukaryotes > Animals > other Protostomes > Mollusks)
Genes are placed on KEGG's reference pathway by orthology. The organism may not use every step.
Only part of this genome's gene assignments is listed here.

Interactions and regulation (reference wiring, genes placed by orthology)
Key: -> activation, -| inhibition, => induced expression, =| repressed expression, --- binding, -+- dissociation, ..> indirect effect, -/- lost interaction, ... state change.
132565082 [LAMA1_2] group (132565082 [LAMA1_2], 132543147 [LAMA3_5], 132543416 [LAMB1], 132546104 [LAMC1]) -> 132550660 [ITGB1]
132556778 [COL1A] group (132556778 [COL1A], 132556772 [COL2A], 132546810 [COL4A], 132558106 [COL4A], 132547568 [COL6A], 132553182 [COL9A]) -> 132550660 [ITGB1]
132565082 [LAMA1_2] group -> 132550660 [ITGB1]
132556778 [COL1A] group -> 132550660 [ITGB1]
132565082 [LAMA1_2] group -> 132550660 [ITGB1]
132545992 [RELN] -> 132550660 [ITGB1]
132565082 [LAMA1_2] group -> 132550660 [ITGB1]
132556778 [COL1A] group -> 132550660 [ITGB1]
132556778 [COL1A] group -> 132550660 [ITGB1]
132565082 [LAMA1_2] group -> the complex of 132550660 [ITGB1] + 132560869 [ITGA7]
132554927 [FRAS1] -> the complex of 132545270 [ITGA8] + 132550660 [ITGB1]
132556772 [COL2A] group (132556778 [COL1A], 132556772 [COL2A], 132546810 [COL4A], 132558106 [COL4A], 132547568 [COL6A], 132553182 [COL9A], 132565082 [LAMA1_2], 132543147 [LAMA3_5], 132543416 [LAMB1], 132546104 [LAMC1], 132545992 [RELN], 132554927 [FRAS1]) -> the complex of 132550660 [ITGB1]/132550661 [ITGB6] + 132560869 [ITGA7]/132545270 [ITGA8]
the complex of 132550660 [ITGB1]/132550661 [ITGB6] + 132560869 [ITGA7]/132545270 [ITGA8] -> 132552900 [FLNA]; 132553731 [TLN]; 132552241 [VCL]; 132548104 [PXN]; 132546365 [ACTN1_4]; the complex of 132563206 [PARV] + 132544338 [LIMS1_2] + 132546147 [ILK]; 132553467 [PTK2]
132548104 [PXN] -> 132543444 [ACTB_G1] group (132543444 [ACTB_G1], 132543445 [ACTB_G1], 132543462 [ACTB_G1], 132543463 [ACTB_G1], 132543465 [ACTB_G1], 132543466 [ACTB_G1], 132545531 [ACTB_G1], 132545567 [ACTB_G1], 132545625 [ACTB_G1], 132545630 [ACTB_G1], 132547687 [ACTB_G1], 132551249 [ACTB_G1], 132552622 [ACTB_G1], 132554416 [ACTB_G1], 132554981 [ACTB_G1], 132555004 [ACTB_G1], 132555039 [ACTB_G1], 132559253 [ACTB_G1], 132565587 [ACTB_G1])
132552241 [VCL] -> 132543444 [ACTB_G1] group
132553731 [TLN] -> 132543444 [ACTB_G1] group
132552900 [FLNA] -> 132543444 [ACTB_G1] group
the complex of 132563206 [PARV] + 132544338 [LIMS1_2] + 132546147 [ILK] -> 132543444 [ACTB_G1] group
132546365 [ACTN1_4] -> 132543444 [ACTB_G1] group
132546147 [ILK] -| 132552954 [GSK3B] (phosphorylation)
132546147 [ILK] -> 132558968 [AKT] (phosphorylation)
132558968 [AKT] -> 132547010 [MTOR] (phosphorylation)
132552954 [GSK3B] -| 132561713 [CTNNB1] (phosphorylation)
132561713 [CTNNB1] -> 132550241 [CCND2] (indirect effect)
132559759 [RAC1] -> 132543444 [ACTB_G1] group (indirect effect)

Genes
132561713: catenin beta 1 [K02105]
132552954: glycogen synthase kinase-3 beta-like isoform X1 [K03083; EC 2.7.11.26]
132554033: epidermal growth factor receptor-like [K04361; EC 2.7.10.1]
132559759: ras-related C3 botulinum toxin substrate 1-like [K04392]
132552900: filamin-C-like [K04437]
132558968: RAC-beta serine\/threonine-protein kinase-like isoform X1 [K04456; EC 2.7.11.1]
132562213: vascular endothelial growth factor receptor 1-like [K05096; EC 2.7.10.1]
132558587: hepatocyte growth factor receptor-like [K05099; EC 2.7.10.1]
132558623: hepatocyte growth factor receptor-like [K05099; EC 2.7.10.1]
132558634: hepatocyte growth factor receptor-like [K05099; EC 2.7.10.1]
132546104: laminin, gamma 1 [K05635]
132543416: laminin, beta 1 [K05636]
132565082: laminin, alpha 1/2 [K05637]
132543444: actin-3, muscle-specific-like [K05692]
132543445: actin-3, muscle-specific-like [K05692]
132543462: actin, plasmodial isoform-like [K05692]
132543463: actin, plasmodial isoform-like [K05692]
132543465: actin-5-like [K05692]
132543466: actin, clone 302-like [K05692]
132545531: actin, clone 302-like [K05692]
132545567: actin, cytoplasmic 1-like [K05692]
132545625: actin-2-like [K05692]
132545630: actin-2-like [K05692]
132547687: uncharacterized protein LOC132547687 [K05692]
132551249: actin, cytoplasmic 1-like [K05692]
132552622: actin, cytoplasmic [K05692]
132554416: actin, adductor muscle [K05692]
132554981: uncharacterized protein LOC132554981 [K05692]
132555004: actin, clone 302-like [K05692]
132555039: actin-like [K05692]
132559253: actin, non-muscle 6.2-like [K05692]
132565587: actin, cytoplasmic-like [K05692]
132546365: alpha-actinin-like [K05699]
132552241: vinculin-like isoform X1 [K05700]
132550660: integrin beta 1 [K05719]
132553467: focal adhesion kinase 1-like isoform X1 [K05725; EC 2.7.10.2]
132548104: paxillin [K05760]
132556778: collagen type I alpha [K06236]
132546810: uncharacterized PE-PGRS family protein PE_PGRS54-like [K06237]
132558106: collagen alpha-5(IV) chain-like [K06237]
132547568: collagen type VI alpha [K06238]
132543147: laminin, alpha 3/5 [K06240]
132545992: reelin [K06249; EC 3.4.21.-]
132553731: talin [K06271]
132546147: integrin-linked protein kinase-like isoform X1 [K06272; EC 2.7.11.1]
132563206: beta-parvin-like [K06275]
132560869: integrin alpha 7 [K06583]
132545270: integrin alpha 8 [K06584]
132550661: integrin beta 6 [K06589]
132547010: serine\/threonine-protein kinase mTOR-like [K07203; EC 2.7.11.1]
132553182: collagen type IX alpha [K08131]
132550241: G1/S-specific cyclin-D2 [K10151]
132556772: collagen type II alpha [K19719]
132544338: LIM and senescent cell antigen-like-containing domain protein 1/2 [K23354]
132554927: extracelluar matrix protein FRAS1 [K23379]

The pathway described above: Integrin signaling - Ylistrum balloti (Ballot's saucer scallop)
KEGG pathway yba04518
